Adenosylcobalamin biosynthesis in Alkaliphilus serpentinus

Class: Cofactor biosynthesis. Proteins placed by automatic annotation (unreviewed entries).

Sub-pathway: adenosylcobalamin from cob(II)yrinate a,c-diamide
Step 2 of 7: corrinoid adenosyltransferase (EC 2.5.1.17). Genes: F8153_01305 (A0A833HRD4)
  2 cob(II)alamin + reduced [electron-transfer flavoprotein] + 2 ATP = 2 adenosylcob(III)alamin + 2 triphosphate + oxidized [electron-transfer flavoprotein] + 3 H(+) [RHEA:28671]
  2 cob(II)yrinate a,c diamide + reduced [electron-transfer flavoprotein] + 2 ATP = 2 adenosylcob(III)yrinate a,c-diamide + 2 triphosphate + oxidized [electron-transfer flavoprotein] + 3 H(+) [RHEA:11528]
Step 5 of 7: adenosylcobinamide-phosphate guanylyltransferase (EC 2.7.7.62); adenosylcobinamide kinase (EC 2.7.1.156). Genes: cobU (F8153_01950, A0A833HRB3)
  adenosylcob(III)inamide phosphate + GTP + H(+) = adenosylcob(III)inamide-GDP + diphosphate [RHEA:22712]
  adenosylcob(III)inamide + GTP = adenosylcob(III)inamide phosphate + GDP + H(+) [RHEA:15765]
  adenosylcob(III)inamide + ATP = adenosylcob(III)inamide phosphate + ADP + H(+) [RHEA:15769]
Step 7 of 7: adenosylcobinamide-GDP ribazoletransferase (EC 2.7.8.26). Genes: cobS (F8153_01945, A0A833HR90)
  alpha-ribazole 5'-phosphate + adenosylcob(III)inamide-GDP = adenosylcob(III)alamin 5'-phosphate + GMP + H(+) [RHEA:23560]
  alpha-ribazole + adenosylcob(III)inamide-GDP = adenosylcob(III)alamin + GMP + H(+) [RHEA:16049]

Not placed at a step:
Other members. Genes: cobQ (F8153_01930, A0A833HR53), cobD (F8153_01925, A0A833HR94)
